Organism: Micromonas commoda
Source: MapMan bin assignment (PLAZA 5.0)

Genes assigned to this bin (1):
- MCO09G679

MapMan bin: Photosynthesis > photophosphorylation > photosystem II > assembly > HCF244-OHP assembly factor complex > scaffold component HCF244
Identifier: 1.1.1.3.7.1
Parent bin: Photosynthesis > photophosphorylation > photosystem II > assembly > HCF244-OHP assembly factor complex
